Wybutosine-tRNA(Phe) biosynthesis in Erithacus rubecula

Class: tRNA modification. Proteins placed by automatic annotation (unreviewed entries).

Member: tRNA 4-demethylwyosine synthase (AdoMet-dependent) (EC 4.1.3.44). Genes: Tyw1 (ERIRUB_R02054, A0A7K7H2N0)
  N(1)-methylguanosine(37) in tRNA(Phe) + pyruvate + S-adenosyl-L-methionine = 4-demethylwyosine(37) in tRNA(Phe) + 5'-deoxyadenosine + L-methionine + CO2 + H2O [RHEA:36347]
Member: tRNA(Phe) 7-[(3-amino-3-carboxypropyl)-4-demethylwyosine(37)-N(4)]-methyltransferase (EC 2.1.1.282). Genes: Tyw3 (ERIRUB_R05265, A0A7K7GXL6)
  4-demethyl-7-[(3S)-3-amino-3-carboxypropyl]wyosine(37) in tRNA(Phe) + S-adenosyl-L-methionine = 7-[(3S)-3-amino-3-carboxypropyl]wyosine(37) in tRNA(Phe) + S-adenosyl-L-homocysteine + H(+) [RHEA:36635]
Member: tRNA(Phe) [7-(3-amino-3-carboxypropyl)wyosine(37)-O]-methyltransferase (EC 2.1.1.290); tRNA(Phe) {7-[3-amino-3-(methoxycarbonyl)propyl]wyosine(37)-N}-methoxycarbonyltransferase (EC 2.3.1.231). Genes: Lcmt2 (ERIRUB_R08432, A0A7K7GJW9)
  7-[(3S)-3-amino-3-carboxypropyl]wyosine(37) in tRNA(Phe) + S-adenosyl-L-methionine = 7-[(3S)-(3-amino-3-methoxycarbonyl)propyl]wyosine(37) in tRNA(Phe) + S-adenosyl-L-homocysteine [RHEA:36903]
  7-[(3S)-(3-amino-3-methoxycarbonyl)propyl]wyosine(37) in tRNA(Phe) + S-adenosyl-L-methionine + CO2 = wybutosine(37) in tRNA(Phe) + S-adenosyl-L-homocysteine + 2 H(+) [RHEA:37119]
